Organism: Brassica rapa
Source: MapMan bin assignment (PLAZA 5.0)

Genes assigned to this bin (3):
- BraA03t11183Z
- BraA04t18159Z
- BraA05t20035Z

MapMan bin: RNA biosynthesis > RNA polymerase I-dependent transcription > basal transcription factor (TFIa/RRN3)
Identifier: 15.2.1
Parent bin: RNA biosynthesis > RNA polymerase I-dependent transcription
